KDO(2)-lipid A biosynthesis in Paracandidimonas soli

Class: Glycolipid biosynthesis. Proteins placed by automatic annotation (unreviewed entries).

Other members. Genes: acpP (EV686_104215, A0A4R3V2T9)
